(S)-allantoin degradation in Paraburkholderia diazotrophica

Class: Nitrogen metabolism. Proteins placed by automatic annotation (unreviewed entries).

Sub-pathway: (S)-ureidoglycolate from allantoate (aminidohydrolase route)
Step 1 of 1: allantoicase (EC 3.5.3.4). Genes: alc (SAMN05192539_1005100, A0A1H6UM82), alc (SAMN05192539_101696, A0A1H7B559)
  allantoate + H2O = (S)-ureidoglycolate + urea [RHEA:11016]

Not placed at a step:
Member: ureidoglycolate lyase (EC 4.3.2.3). Genes: allA (SAMN05192539_100599, A0A1H6UMC0), allA (SAMN05192539_101697, A0A1H7BCP0)
  (S)-ureidoglycolate = urea + glyoxylate [RHEA:11304]
